# RNA biosynthesis > transcriptional regulation > transcription factor (TUB)

Organism: Solanum lycopersicum
Source: MapMan bin assignment (MapMan store resource 539)

Genes assigned to this bin (11):
LOC101248434, LOC101250396, LOC101251554, LOC101252229, LOC101253673, LOC101259367, LOC101262472, LOC101265673, LOC101267676, LOC101268096, Solyc07g062390

Identifier: 15.5.21
Parent bin: RNA biosynthesis > transcriptional regulation
